Peptidoglycan recycling in Chimaeribacter coloradensis

Class: Cell wall biogenesis. Proteins placed by automatic annotation (unreviewed entries).

Member: anhydro-N-acetylmuramic acid kinase (EC 2.7.1.170). Genes: anmK (CYR32_02185, A0A2N5EDG1)
  1,6-anhydro-N-acetyl-beta-muramate + ATP + H2O = N-acetyl-D-muramate 6-phosphate + ADP + H(+) [RHEA:24952]
Member: N-acetylmuramic acid 6-phosphate etherase (EC 4.2.1.126). Genes: murQ (CYR32_11645, A0A2N5E2K8)
  N-acetyl-D-muramate 6-phosphate + H2O = N-acetyl-D-glucosamine 6-phosphate + (R)-lactate [RHEA:26410]
Member: UDP-N-acetylmuramate L-alanyl-gamma-D-glutamyl-meso-2,6-diaminoheptanedioate ligase (EC 6.3.2.45). Genes: mpl (CYR32_13900, A0A2N5DZY8)
  UDP-N-acetyl-alpha-D-muramate + L-alanyl-gamma-D-glutamyl-meso-2,6-diaminopimelate + ATP = UDP-N-acetyl-alpha-D-muramoyl-L-alanyl-gamma-D-glutamyl-meso-2,6-diaminopimelate + ADP + phosphate + H(+) [RHEA:29563]
Other members. Genes: nagZ (CYR32_01335, A0A2N5ED01)
